TRNA-queuosine biosynthesis in Flavobacterium subsaxonicum WB 4.1-42 = DSM 21790

Class: tRNA modification. Proteins placed by automatic annotation (unreviewed entries).

Member: tRNA-guanosine(34) preQ1 transglycosylase (EC 2.4.2.29). Genes: tgt (Q766_12830, A0A0A2MI79)
  7-aminomethyl-7-carbaguanine + guanosine(34) in tRNA = 7-aminomethyl-7-carbaguanosine(34) in tRNA + guanine [RHEA:24104]
Member: S-adenosylmethionine:tRNA ribosyltransferase-isomerase (EC 2.4.99.17). Genes: queA (Q766_04515, A0A0A2MNI1)
  7-aminomethyl-7-carbaguanosine(34) in tRNA + S-adenosyl-L-methionine = epoxyqueuosine(34) in tRNA + adenine + L-methionine + 2 H(+) [RHEA:32155]
Member: epoxyqueuosine reductase (EC 1.17.99.6). Genes: queG (Q766_03840, A0A0A2N0T5)
  epoxyqueuosine(34) in tRNA + AH2 = queuosine(34) in tRNA + A + H2O [RHEA:32159]
